Protein homeostasis > proteolysis > metallopeptidase activities > aminopeptidase activities > M18-class aspartyl aminopeptidase (DAP)
Salvia bowleyana, MapMan bin assignment (PLAZA 5.0)

Identifier: 19.4.5.6.4
Parent bin: Protein homeostasis > proteolysis > metallopeptidase activities > aminopeptidase activities

Genes assigned to this bin (2):
- SalBow1G4759
- SalBow6G5383
